# Vesicle trafficking > post-Golgi trafficking > vesicle tethering > RAB-GTPase activities > A-class RAB GTPase

Organism: Brachypodium distachyon
Source: MapMan bin assignment (PLAZA 5.0)

Genes assigned to this bin (16):
LOC100823622, LOC100823879, LOC100824057, LOC100824781, LOC100826678, LOC100826758, LOC100828334, LOC100828361, LOC100828714, LOC100836026, LOC100836616, LOC100836823, LOC100836958, LOC100837500, LOC100839494, LOC100846914

Identifier: 22.3.4.1.1
Parent bin: Vesicle trafficking > post-Golgi trafficking > vesicle tethering > RAB-GTPase activities
